UMP biosynthesis via de novo pathway in Seongchinamella sediminis

Class: Pyrimidine metabolism. Proteins placed by automatic annotation (unreviewed entries).

Sub-pathway: (S)-dihydroorotate from bicarbonate
Step 1 of 3: carbamoyl-phosphate synthase (glutamine-hydrolyzing) (EC 6.3.5.5); glutaminase (EC 3.5.1.2). Genes: carA (DWB85_16620, A0A3L7DTC4)
  hydrogencarbonate + L-glutamine + 2 ATP + H2O = carbamoyl phosphate + L-glutamate + 2 ADP + phosphate + 2 H(+) [RHEA:18633]
  L-glutamine + H2O = L-glutamate + NH4(+) [RHEA:15889]
Step 1 of 3: carbamoyl-phosphate synthase (glutamine-hydrolyzing) (EC 6.3.5.5); carbamoyl-phosphate synthase (ammonia) (EC 6.3.4.16). Genes: carB (DWB85_16615, A0A3L7DWL4)
  hydrogencarbonate + L-glutamine + 2 ATP + H2O = carbamoyl phosphate + L-glutamate + 2 ADP + phosphate + 2 H(+) [RHEA:18633]
  hydrogencarbonate + NH4(+) + 2 ATP = carbamoyl phosphate + 2 ADP + phosphate + 2 H(+) [RHEA:18029]
Step 2 of 3: aspartate carbamoyltransferase (EC 2.1.3.2). Genes: pyrB (DWB85_12870, A0A3L7DXR9)
  carbamoyl phosphate + L-aspartate = N-carbamoyl-L-aspartate + phosphate + H(+) [RHEA:20013]
Step 3 of 3: dihydroorotase (EC 3.5.2.3). Genes: pyrC (DWB85_17435, A0A3L7DSY1)
  (S)-dihydroorotate + H2O = N-carbamoyl-L-aspartate + H(+) [RHEA:24296]

Sub-pathway: UMP from orotate
Step 1 of 2: orotate phosphoribosyltransferase (EC 2.4.2.10). Genes: pyrE (DWB85_15160, A0A3L7DU31)
  orotidine 5'-phosphate + diphosphate = orotate + 5-phospho-alpha-D-ribose 1-diphosphate [RHEA:10380]
Step 2 of 2: orotidine-5'-phosphate decarboxylase (EC 4.1.1.23). Genes: pyrF (DWB85_06875, A0A3L7E1X7)
  orotidine 5'-phosphate + H(+) = UMP + CO2 [RHEA:11596]

Not placed at a step:
Member: dihydrouracil dehydrogenase (NAD(+)) (EC 1.3.1.1). Genes: DWB85_01825 (A0A3L7E0E6)
  5,6-dihydrouracil + NAD(+) = uracil + NADH + H(+) [RHEA:20189]
  5,6-dihydrothymine + NAD(+) = thymine + NADH + H(+) [RHEA:28791]
Other members. Genes: DWB85_03370 (A0A3L7E3I8)
